One subsystem of MMR (Mouse-GEM), a genome-scale metabolic model of Mus musculus: 18 reactions and 34 genes.

- AMP + PPi + propanoyl-CoA ⇌ ATP + CoA + propanoate in the cytosol. HMR_0153 (EC 6.2.1.1, 6.2.1.17), encoded by Acss2.
- ATP + propanoate ⇌ PPi + propinol adenylate in the cytosol. HMR_4459 (EC 6.2.1.1, 6.2.1.17), encoded by Acss2.
- AMP + propanoyl-CoA ⇌ CoA + propinol adenylate in the cytosol. HMR_4331 (EC 6.2.1.1, 6.2.1.17), encoded by Acss2.
- 2-oxobutyrate + CoA + NAD+ → CO2 + H+ + NADH + propanoyl-CoA in the mitochondria. HMR_3800 (EC 1.2.7.1), no gene assigned.
- AMP + PPi + propanoyl-CoA ⇌ ATP + CoA + propanoate in the mitochondria. HMR_3797 (EC 6.2.1.1, 6.2.1.17), encoded by Acss1 or Acss3.
- ATP + propanoate ⇌ PPi + propinol adenylate in the mitochondria. HMR_4460 (EC 6.2.1.1, 6.2.1.17), encoded by Acss1 or Acss3.
- AMP + propanoyl-CoA ⇌ CoA + propinol adenylate in the mitochondria. HMR_3796 (EC 6.2.1.1, 6.2.1.17), encoded by Acss1 or Acss3.
- FAD + propanoyl-CoA ⇌ acrylyl-CoA + FADH2 in the mitochondria. HMR_3212 (EC 1.3.99.3), encoded by Acad10 or Acad11 or Acad8 or Acad9 or Acadm or Acads or Acadsb.
- malonyl-CoA → acetyl-CoA + CO2 in the cytosol. HMR_4105 (EC 4.1.1.9), encoded by Mlycd.
- malonyl-CoA → acetyl-CoA + CO2 in the mitochondria. HMR_4106 (EC 4.1.1.9), encoded by Mlycd.
- malonyl-CoA → acetyl-CoA + CO2 in the peroxisome. HMR_4107 (EC 4.1.1.9), encoded by Mlycd.
- acetoacetate → acetone + CO2 in the mitochondria. HMR_4464 (EC 4.1.1.4), no gene assigned.
- H2O + OAA + propanoyl-CoA → 2-methylcitrate + CoA in the cytosol. HMR_8078, no gene assigned.
- H+ + malonyl-CoA + NADPH → H2O + NADP+ + 3-oxopropionyl-CoA in the mitochondria. 3-Oxopropionyl Coenzyme A:NAD+ Oxidoreductase, no gene assigned.
- H+ + NADPH + 3-oxopropionyl-CoA → 3-hydroxypropionyl-CoA + NADP+ in the mitochondria. HMR 9804 (EC 1.1.1.-), encoded by Adh5 or Akr1b8 or Akr1c6 or Bdh2 or Cbr4 or Ctbp1 or Dhrs2 or Hsd17b8 [H2-Ke6] or Hsd11b1 or Hsd11b2 or Hsd17b11 or Hsd17b14 or Hsd3b7 or Htatip2 or Mdh1b or Rdh12 or Rdh13 or Rdh14 or Sdr16c5 or Sdr42e1 or Wwox.
- 3-hydroxypropionyl-CoA + H2O → CoA + hydracrylate in the mitochondria. HMR_4741 (EC 3.1.2.4), encoded by Hibch.
- hydracrylate + NAD+ → 3-oxopropanoate + H+ + NADH in the mitochondria. HMR_4497 (EC 1.1.1.59), no gene assigned.
- 3-oxopropanoate + CoA + NAD+ → acetyl-CoA + CO2 + H+ + NADH in the mitochondria. HMR_4282 (EC 1.2.1.18, 1.2.1.27), encoded by Aldh6a1.

Genes: Acss2, Acss1, Acss3, Acad10, Acad11, Acad8, Acad9, Acadm, Acads, Acadsb, Mlycd, Aldh6a1, Adh5, Akr1b8, Akr1c6, Bdh2, Cbr4, Ctbp1, Dhrs2, Hsd17b8, Hsd11b1, Hsd11b2, Hsd17b11, Hsd17b14, Hsd3b7, Htatip2, Mdh1b, Rdh12, Rdh13, Rdh14, Sdr16c5, Sdr42e1, Wwox, Hibch

Subsystem: Propanoate metabolism